A KEGG organism pathway
Organism: Brevibacillus sp. 7WMA2 (Prokaryotes > Bacteria > Bacilli > Brevibacillus)
Derived from the reference map by orthology, which does not show that the pathway is active here.

Genes
GOP56_04700: amino acid adenylation domain-containing protein [K16122]
GOP56_04695: amino acid adenylation domain-containing protein [K16123]

The pathway described above: Nonribosomal peptide structures - Brevibacillus sp. 7WMA2
KEGG pathway brw01054
Class: Metabolism > Metabolism of terpenoids and polyketides
